Riboflavin biosynthesis in Gemmata obscuriglobus

Class: Cofactor biosynthesis. Proteins placed by automatic annotation (unreviewed entries).

Sub-pathway: 2-hydroxy-3-oxobutyl phosphate from D-ribulose 5-phosphate
Step 1 of 1: 3,4-dihydroxy-2-butanone-4-phosphate synthase (EC 4.1.99.12); GTP cyclohydrolase II (EC 3.5.4.25). Genes: ribA (C1280_01325, A0A2Z3GNJ0)
  D-ribulose 5-phosphate = (2S)-2-hydroxy-3-oxobutyl phosphate + formate + H(+) [RHEA:18457]
  GTP + 4 H2O = 2,5-diamino-6-hydroxy-4-(5-phosphoribosylamino)-pyrimidine + formate + 2 phosphate + 3 H(+) [RHEA:23704]

Sub-pathway: 5-amino-6-(D-ribitylamino)uracil from GTP
Step 2 of 4: diaminohydroxyphosphoribosylaminopyrimidine deaminase (EC 3.5.4.26); 5-amino-6-(5-phosphoribosylamino)uracil reductase (EC 1.1.1.193). Genes: ribD (C1280_01530, A0A2Z3GRA4)
  2,5-diamino-6-hydroxy-4-(5-phosphoribosylamino)-pyrimidine + H2O + H(+) = 5-amino-6-(5-phospho-D-ribosylamino)uracil + NH4(+) [RHEA:21868]
  5-amino-6-(5-phospho-D-ribitylamino)uracil + NADP(+) = 5-amino-6-(5-phospho-D-ribosylamino)uracil + NADPH + H(+) [RHEA:17845]

Sub-pathway: riboflavin from 2-hydroxy-3-oxobutyl phosphate and 5-amino-6-(D-ribitylamino)uracil
Step 1 of 2: 6,7-dimethyl-8-ribityllumazine synthase (EC 2.5.1.78). Genes: ribH (C1280_09210, A0A2Z3H222)
  (2S)-2-hydroxy-3-oxobutyl phosphate + 5-amino-6-(D-ribitylamino)uracil = 6,7-dimethyl-8-(1-D-ribityl)lumazine + phosphate + 2 H2O + H(+) [RHEA:26152]
